A KEGG organism pathway
Organism: Terrilactibacillus sp. S3-3 (Prokaryotes > Bacteria > Bacilli > Terrilactibacillus)
Projected from a reference pathway through KEGG orthologs, so not all of it need apply to this organism.
Only part of this genome's gene assignments is listed here.

[Reactions]
* Pyruvate + Thiamin diphosphate => 2-(alpha-Hydroxyethyl)thiamine diphosphate. Pyruvate + Thiamin diphosphate <=> 2-(alpha-Hydroxyethyl)thiamine diphosphate + CO2 (R00014, EC 1.2.4.1). Catalysed by pyruvate dehydrogenase E1 component subunit alpha: pdhA (QS257_14360).
* 2-(alpha-Hydroxyethyl)thiamine diphosphate + Enzyme N6-(lipoyl)lysine <=> [Dihydrolipoyllysine-residue acetyltransferase] S-acetyldihydrolipoyllysine + Thiamin diphosphate (R03270, EC 1.2.4.1). Catalysed by pyruvate dehydrogenase E1 component subunit alpha: pdhA.
* Oxaloacetate <=> (S)-Malate. (S)-Malate + NAD+ <=> Oxaloacetate + NADH + H+ (R00342, EC 1.1.1.37). Catalysed by malate dehydrogenase: mdh (QS257_07505).
* Acetyl phosphate => Acetate. Acetyl phosphate + H2O <=> Acetate + Orthophosphate (R00317, EC 3.6.1.7). Catalysed by acylphosphatase: QS257_08515.
* Acetate <=> Acetyl adenylate. ATP + Acetate <=> Diphosphate + Acetyl adenylate (R00316, EC 6.2.1.1). Catalysed by acetyl-CoA synthetase: QS257_19960.
* Acetyl adenylate <=> Acetyl-CoA. Acetyl adenylate + CoA <=> AMP + Acetyl-CoA (R00236, EC 6.2.1.1). Catalysed by acetyl-CoA synthetase: QS257_19960.
* Acetyl-CoA => Acetoacetyl-CoA. 2 Acetyl-CoA <=> CoA + Acetoacetyl-CoA (R00238, EC 2.3.1.9). Catalysed by acetyl-CoA C-acetyltransferase: QS257_00210, QS257_17215.
* Acetyl-CoA => Malonyl-CoA. ATP + Acetyl-CoA + HCO3- <=> ADP + Orthophosphate + Malonyl-CoA (R00742, EC 6.4.1.2). Catalysed by acetyl-CoA carboxylase carboxyl transferase subunit alpha: accA (QS257_07465).
* (S)-Lactate <=> Pyruvate. (S)-Lactate + NAD+ <=> Pyruvate + NADH + H+ (R00703, EC 1.1.1.27). Catalysed by L-lactate dehydrogenase: QS257_04210.
* Ethanol <=> Acetaldehyde. Ethanol + NADP+ <=> Acetaldehyde + NADPH + H+ (R00746, EC 1.1.1.2). Catalysed by alcohol dehydrogenase (NADP+): QS257_04045.
* Acetaldehyde <=> Acetate. Acetaldehyde + NAD+ + H2O <=> Acetate + NADH + H+ (R00710, EC 1.2.1.3). Catalysed by aldehyde dehydrogenase (NAD+): QS257_04110.
* Ethanol <=> Acetaldehyde. Ethanol + NAD+ <=> Acetaldehyde + NADH + H+ (R00754, EC 1.1.1.1). Catalysed by S-(hydroxymethyl)glutathione dehydrogenase / alcohol dehydrogenase: QS257_10850.
* Methylglyoxal <=> (S)-Lactaldehyde. (S)-Lactaldehyde + NADP+ <=> Methylglyoxal + NADPH + H+ (R02260, EC 1.1.1.283). Catalysed by methylglyoxal/glyoxal reductase: QS257_20105.

This pathway is Pyruvate metabolism - Terrilactibacillus sp. S3-3.
KEGG pathway tei00620
Class: Metabolism > Carbohydrate metabolism
